A KEGG organism pathway
Organism: Alloacidobacterium dinghuense (Prokaryotes > Bacteria > Acidobacteriota > Alloacidobacterium)
Derived from the reference map by orthology, which does not show that the pathway is active here.

Reactions
  Penicillin => 6-Aminopenicillanate. Penicillin + H2O <=> Carboxylate + 6-Aminopenicillanate (R02170, EC 3.5.1.11). Catalysed by penicillin G amidase: H7849_05070.
  Penicillin => Penicilloic acid. Penicillin + H2O <=> Penicilloic acid (R06363, EC 3.5.2.6). Catalysed by beta-lactamase class A: H7849_12140.

This pathway is Penicillin and cephalosporin biosynthesis - Alloacidobacterium dinghuense.
KEGG pathway adin00311
Class: Metabolism > Biosynthesis of other secondary metabolites

Penicillins (Penams) and cephalosporins (cephems) are beta-lactam antibiotics containing 6-aminopenicillanate (6-APA) and 7-aminocephalosporanate (7-ACA) nuclei, respectively. 6-APA and 7-ACA are key intermediates for a variety of semisynthetic penicillin and cephalosporin derivatives. Penicillins are produced only by fungi, while cephalosporins (including cephamycins) are produced by fungi and bacteria. Both antibiotics are synthesized from L-2-aminoadipate, L-cysteine and L-valine through a common pathway. It starts with the condensation of these three amino acids by the non-ribosomal peptide synthetase to form the tripeptide delta-(L-2-aminoadipyl)-L-cysteinyl-D-valine (ACV). The linear ACV tripeptide is then converted to bicyclic isopenicillin N by isopenicillin N synthase, in which the beta-lactam ring is formed. Isopenicillin N is the branch point of penicillin and cephalosporin pathways.
